One subsystem of KBase model GCF_000316665.1, a genome-scale metabolic model of Rivularia sp. PCC 7116: 7 reactions and 6 genes.
The model file names no subsystems; reactions are grouped by the subsystem or pathway that their identifiers have in BiGG, VMH, KEGG or MetaCyc, so a group may be only a fragment of its pathway.

- ATP + CoA + Succinate <-> ADP + Phosphate + Succinyl-CoA in the cytosol. Succinate:CoA ligase (ADP-forming) (EC 6.2.1.5), encoded by RIV7116_RS02130 and RIV7116_RS02125.
- L-Malate <-> H2O + Fumarate in the cytosol. (S)-malate hydro-lyase (fumarate-forming) (EC 4.2.1.2), encoded by RIV7116_RS05410.
- NADP + Isocitrate <-> NADPH + H+ + Oxalosuccinate in the cytosol. Isocitrate:NADP+ oxidoreductase (decarboxylating) (EC 1.1.1.42), encoded by RIV7116_RS31645.
- H+ + Oxalosuccinate -> CO2 + 2-Oxoglutarate in the cytosol. oxalosuccinate carboxy-lyase (2-oxoglutarate-forming) (EC 1.1.1.42, 4.1.1.-), encoded by RIV7116_RS31645.
- Isocitrate <-> H2O + cis-Aconitate in the cytosol. isocitrate hydro-lyase (cis-aconitate-forming) (EC 4.2.1.3), encoded by RIV7116_RS03570.
- Citrate <-> H2O + cis-Aconitate in the cytosol. citrate hydro-lyase (cis-aconitate-forming) (EC 4.2.1.3, 4.2.1.4), encoded by RIV7116_RS03570.
- H2O + Acetyl-CoA + Oxaloacetate -> CoA + H+ + Citrate in the cytosol. acetyl-CoA:oxaloacetate C-acetyltransferase (thioester-hydrolysing) (EC 2.3.3.1, 2.3.3.16, 2.3.3.3), encoded by RIV7116_RS32720.

Genes: RIV7116_RS31645, RIV7116_RS02130, RIV7116_RS02125, RIV7116_RS05410, RIV7116_RS03570, RIV7116_RS32720

Subsystem: Citrate cycle (TCA cycle)